DNA replication in Nothoprocta pentlandii

Class: Genetic information processing. Proteins placed by automatic annotation (unreviewed entries).

Member: ribonucleoside-diphosphate reductase (EC 1.17.4.1). Genes: Rrm1_1 (NOTPEN_R10631, A0A7K7AC42)
  a 2'-deoxyribonucleoside 5'-diphosphate + [thioredoxin]-disulfide + H2O = a ribonucleoside 5'-diphosphate + [thioredoxin]-dithiol [RHEA:23252]
